# Valine, leucine and isoleucine biosynthesis - Anoxybacteroides amylolyticum
KEGG pathway aamy00290
Organism: Anoxybacteroides amylolyticum (Prokaryotes > Bacteria > Bacilli > Anoxybacteroides)
The steps and any description are KEGG's general ones. This genome's genes are matched to them by orthology.
Class: Metabolism > Amino acid metabolism

Valine/isoleucine biosynthesis, pyruvate => valine / 2-oxobutanoate => isoleucine (module M00019, complete in this genome)
Step 1: Pyruvate => (S)-2-Acetolactate. (S)-2-Acetolactate + CO2 <=> 2 Pyruvate (R00226, EC 2.2.1.6). Catalysed by acetolactate synthase I/II/III large subunit: ilvB (GFC30_2926); acetolactate synthase I/III small subunit: ilvN (GFC30_2925).
Step 2: (S)-2-Acetolactate <=> 3-Hydroxy-3-methyl-2-oxobutanoic acid (R05071, EC 1.1.1.86). Catalysed by ketol-acid reductoisomerase: ilvC (GFC30_2924).
Step 3: 3-Hydroxy-3-methyl-2-oxobutanoic acid <=> (R)-2,3-Dihydroxy-3-methylbutanoate. (R)-2,3-Dihydroxy-3-methylbutanoate + NADP+ <=> 3-Hydroxy-3-methyl-2-oxobutanoic acid + NADPH + H+ (R04440, EC 1.1.1.86). Catalysed by ketol-acid reductoisomerase: ilvC.
  Alternative to steps 2-3: (S)-2-Acetolactate => (R)-2,3-Dihydroxy-3-methylbutanoate. (R)-2,3-Dihydroxy-3-methylbutanoate + NADP+ <=> (S)-2-Acetolactate + NADPH + H+ (R04439, EC 1.1.1.86). Catalysed by ketol-acid reductoisomerase: ilvC.
Step 4: (R)-2,3-Dihydroxy-3-methylbutanoate => 3-Methyl-2-oxobutanoic acid. (R)-2,3-Dihydroxy-3-methylbutanoate <=> 3-Methyl-2-oxobutanoic acid + H2O (R04441, EC 4.2.1.9). Catalysed by dihydroxy-acid dehydratase: ilvD (GFC30_1716).
Step 5: 3-Methyl-2-oxobutanoic acid => L-Valine. L-Valine + 2-Oxoglutarate <=> 3-Methyl-2-oxobutanoic acid + L-Glutamate (R01214, EC 2.6.1.42). Catalysed by branched-chain amino acid aminotransferase: ilvE (GFC30_2928).
Step 6: New starting compound: 2-Oxobutanoate => (S)-2-Aceto-2-hydroxybutanoate. Pyruvate + 2-Oxobutanoate <=> (S)-2-Aceto-2-hydroxybutanoate + CO2 (R08648, EC 2.2.1.6). Catalysed by acetolactate synthase I/II/III large subunit: ilvB; acetolactate synthase I/III small subunit: ilvN.
Step 7: (S)-2-Aceto-2-hydroxybutanoate <=> (R)-3-Hydroxy-3-methyl-2-oxopentanoate (R05069, EC 1.1.1.86). Catalysed by ketol-acid reductoisomerase: ilvC.
Step 8: (R)-3-Hydroxy-3-methyl-2-oxopentanoate <=> (R)-2,3-Dihydroxy-3-methylpentanoate. (R)-2,3-Dihydroxy-3-methylpentanoate + NADP+ <=> (R)-3-Hydroxy-3-methyl-2-oxopentanoate + NADPH + H+ (R05068, EC 1.1.1.86). Catalysed by ketol-acid reductoisomerase: ilvC.
Step 9: (R)-2,3-Dihydroxy-3-methylpentanoate => (S)-3-Methyl-2-oxopentanoic acid. (R)-2,3-Dihydroxy-3-methylpentanoate <=> (S)-3-Methyl-2-oxopentanoic acid + H2O (R05070, EC 4.2.1.9). Catalysed by dihydroxy-acid dehydratase: ilvD.
Step 10: (S)-3-Methyl-2-oxopentanoic acid => L-Isoleucine. L-Isoleucine + 2-Oxoglutarate <=> (S)-3-Methyl-2-oxopentanoic acid + L-Glutamate (R02199, EC 2.6.1.42). Catalysed by branched-chain amino acid aminotransferase: ilvE.

Leucine biosynthesis, 2-oxoisovalerate => 2-oxoisocaproate (module M00432, complete in this genome)
Step 1: 3-Methyl-2-oxobutanoic acid + Acetyl-CoA => alpha-Isopropylmalate. alpha-Isopropylmalate + CoA <=> Acetyl-CoA + 3-Methyl-2-oxobutanoic acid + H2O (R01213, EC 2.3.3.13). Catalysed by 2-isopropylmalate synthase: leuA (GFC30_2923).
Step 2: alpha-Isopropylmalate <=> (2R,3S)-3-Isopropylmalate. alpha-Isopropylmalate <=> 2-Isopropylmaleate + H2O (R03968, EC 4.2.1.33). Catalysed by 3-isopropylmalate/(R)-2-methylmalate dehydratase large subunit: leuC (GFC30_2921); 3-isopropylmalate/(R)-2-methylmalate dehydratase small subunit: leuD (GFC30_2920). Then: (2R,3S)-3-Isopropylmalate <=> 2-Isopropylmaleate + H2O (R04001, EC 4.2.1.33). Catalysed by 3-isopropylmalate/(R)-2-methylmalate dehydratase large subunit: leuC; 3-isopropylmalate/(R)-2-methylmalate dehydratase small subunit: leuD.
Step 3: (2R,3S)-3-Isopropylmalate => 4-Methyl-2-oxopentanoate. (2R,3S)-3-Isopropylmalate + NAD+ <=> (2S)-2-Isopropyl-3-oxosuccinate + NADH + H+ (R04426, EC 1.1.1.85). Catalysed by 3-isopropylmalate dehydrogenase: leuB (GFC30_2922). Then: 4-Methyl-2-oxopentanoate + CO2 <=> (2S)-2-Isopropyl-3-oxosuccinate (R01652). Non-enzymatic.

Isoleucine biosynthesis, pyruvate => 2-oxobutanoate (module M00535, partly present)
Step 1: Pyruvate => (R)-2-Methylmalate. Reaction R07399. No gene is listed for this step.
Step 2: (R)-2-Methylmalate => 2-Methylmaleate. (R)-2-Methylmalate <=> 2-Methylmaleate + H2O (R03896, EC 4.2.1.35). Catalysed by 3-isopropylmalate/(R)-2-methylmalate dehydratase large subunit: leuC; 3-isopropylmalate/(R)-2-methylmalate dehydratase small subunit: leuD.
Step 3: 2-Methylmaleate => D-erythro-3-Methylmalate. 2-Methylmaleate + H2O <=> D-erythro-3-Methylmalate (R03898, EC 4.2.1.35). Catalysed by 3-isopropylmalate/(R)-2-methylmalate dehydratase large subunit: leuC; 3-isopropylmalate/(R)-2-methylmalate dehydratase small subunit: leuD.
Step 4: D-erythro-3-Methylmalate => 2-Oxobutanoate. 2-Oxobutanoate + CO2 + NADH + H+ <=> D-erythro-3-Methylmalate + NAD+ (R00994, EC 1.1.1.85). Catalysed by 3-isopropylmalate dehydrogenase: leuB.

Further reactions
  L-Threonine => 2-Oxobutanoate. L-Threonine <=> 2-Oxobutanoate + Ammonia (R00996, EC 4.3.1.19). Catalysed by threonine dehydratase: ilvA (GFC30_1886), ilvA (GFC30_2086).
  3-Methyl-2-oxobutanoic acid => L-Valine. L-Valine + H2O + NAD+ <=> 3-Methyl-2-oxobutanoic acid + Ammonia + NADH + H+ (R01434, EC 1.4.1.9). Catalysed by leucine dehydrogenase: ldh (GFC30_2570).
  (S)-3-Methyl-2-oxopentanoic acid => L-Isoleucine. L-Isoleucine + NAD+ + H2O <=> (S)-3-Methyl-2-oxopentanoic acid + Ammonia + NADH + H+ (R02196, EC 1.4.1.9). Catalysed by leucine dehydrogenase: ldh.
  L-Leucine <=> 4-Methyl-2-oxopentanoate. L-Leucine + H2O + NAD+ <=> 4-Methyl-2-oxopentanoate + Ammonia + NADH + H+ (R01088, EC 1.4.1.9). Catalysed by leucine dehydrogenase: ldh.
  L-Leucine <=> 4-Methyl-2-oxopentanoate. L-Leucine + 2-Oxoglutarate <=> 4-Methyl-2-oxopentanoate + L-Glutamate (R01090, EC 2.6.1.42). Catalysed by branched-chain amino acid aminotransferase: ilvE.

Modules complete in this genome
  Valine/isoleucine biosynthesis, pyruvate => valine / 2-oxobutanoate => isoleucine (M00019)
  Isoleucine biosynthesis, threonine => 2-oxobutanoate => isoleucine (M00570)
  Leucine biosynthesis, 2-oxoisovalerate => 2-oxoisocaproate (M00432)
